Riboflavin biosynthesis in Fusarium oligoseptatum

Class: Cofactor biosynthesis. Proteins placed by automatic annotation (unreviewed entries).

Sub-pathway: 2-hydroxy-3-oxobutyl phosphate from D-ribulose 5-phosphate
Step 1 of 1: 3,4-dihydroxy-2-butanone-4-phosphate synthase (EC 4.1.99.12). Genes: CEP52_005979 (A0A428TVE4)
  D-ribulose 5-phosphate = (2S)-2-hydroxy-3-oxobutyl phosphate + formate + H(+) [RHEA:18457]

Sub-pathway: riboflavin from 2-hydroxy-3-oxobutyl phosphate and 5-amino-6-(D-ribitylamino)uracil
Step 1 of 2: 6,7-dimethyl-8-ribityllumazine synthase (EC 2.5.1.78). Genes: CEP52_000245 (A0A428UQ11)
  (2S)-2-hydroxy-3-oxobutyl phosphate + 5-amino-6-(D-ribitylamino)uracil = 6,7-dimethyl-8-(1-D-ribityl)lumazine + phosphate + 2 H2O + H(+) [RHEA:26152]
